Organism: Triticum turgidum
Source: MapMan bin assignment (PLAZA 5.0)

Genes assigned to this bin (4):
TRITD1Av1G217430 TRITD1Bv1G204020 TRITD2Bv1G010390 TRITD2Bv1G121200

MapMan bin: RNA processing > pre-mRNA splicing > U2-type-intron-specific major spliceosome > U4/U6 small nuclear ribonucleoprotein particle (snRNP) > protein factor (PRPF31)
Identifier: 16.2.1.3.3
Parent bin: RNA processing > pre-mRNA splicing > U2-type-intron-specific major spliceosome > U4/U6 small nuclear ribonucleoprotein particle (snRNP)
